One subsystem of KBase model GCF_000967425.1, a genome-scale metabolic model of Pseudorhizobium banfieldiae: 12 reactions and 15 genes.
The model file names no subsystems; reactions are grouped by the subsystem or pathway that their identifiers have in BiGG, VMH, KEGG or MetaCyc, so a group may be only a fragment of its pathway.

1. (S)-lactaldehyde:NAD+ oxidoreductase, EC 1.2.1.-, 1.2.1.21, 1.2.1.22
   H2O + NAD + L-Lactaldehyde <=> NADH + 2 H+ + L-Lactate  (cytosol)
   Genes: (NT26_RS14840 and NT26_RS17245) or NT26_RS04935

2. (S)-Lactate:ferricytochrome-c 2-oxidoreductase, EC 1.1.2.3
   2 Cytochrome c3+ + L-Lactate <=> Pyruvate + 2 H+ + 2 Cytochrome c2+  (cytosol)
   Genes: NT26_RS11825

3. (R)-Lactate:ferricytochrome-c 2-oxidoreductase, EC 1.1.2.4
   2 Cytochrome c3+ + D-Lactate <=> Pyruvate + 2 H+ + 2 Cytochrome c2+  (cytosol)
   Genes: NT26_RS11720

4. ATP:pyruvate,water phosphotransferase, EC 2.7.9.2
   H2O + ATP + Pyruvate => Phosphate + AMP + Phosphoenolpyruvate + 3 H+  (cytosol)
   Genes: NT26_RS14410

5. ATP:pyruvate,phosphate phosphotransferase, EC 2.7.9.1
   ATP + Phosphate + Pyruvate <=> PPi + AMP + Phosphoenolpyruvate + 2 H+  (cytosol)
   Genes: NT26_RS02645

6. (R)-Lactate:NAD+ oxidoreductase, EC 1.1.1.28
   NAD + D-Lactate <=> NADH + Pyruvate + H+  (cytosol)
   Genes: NT26_RS11720

7. Acetyl phosphate phosphohydrolase, EC 3.6.1.7
   H2O + Acetylphosphate => Phosphate + Acetate + H+  (cytosol)
   Genes: NT26_RS04210

8. (R)-S-Lactoylglutathione hydrolase, EC 3.1.2.6
   H2O + (R)-S-Lactoylglutathione => GSH + H+ + D-Lactate  (cytosol)
   Genes: NT26_RS16330

9. (R)-S-Lactoylglutathione methylglyoxal-lyase (isomerizing), EC 4.4.1.5
   (R)-S-Lactoylglutathione <=> GSH + 2-Oxopropanal  (cytosol)
   Genes: NT26_RS12305 and NT26_RS09650

10. acetyl-CoA:glyoxylate C-acetyltransferase (thioester-hydrolysing, carboxymethyl-forming), EC 2.3.3.9, 4.1.3.2
   H2O + Acetyl-CoA + Glyoxalate => CoA + H+ + L-Malate  (cytosol)
   Genes: NT26_RS18495 and NT26_RS21545

11. (S)-malate:NAD+ oxidoreductase (decarboxylating), EC 1.1.1.38, 1.1.1.39
   NAD + L-Malate => NADH + CO2 + Pyruvate  (cytosol)
   Genes: NT26_RS08180

12. (S)-Malate:NADP+ oxidoreductase(oxaloacetate-decarboxylating), EC 1.1.1.40
   NADP + L-Malate => NADPH + CO2 + Pyruvate  (cytosol)
   Genes: NT26_RS00075

Subsystem: Pyruvate metabolism